Organism: Homo sapiens

Predicted complexes listed under this subunit:
- RABGAP1L, [this subunit], PXDC1 [hu.MAP2]
- [this subunit], RABGAP1L, PXDC1 [hu.MAP2]

Subunit: SNTB2